Cysteine biosynthesis in Tistrella mobilis KA081020-065

Genome GCF_000264455.2 (Alphaproteobacteria); 6 of 8 orthologous groups present.

- CysN, Sulfate adenylyltransferase large subunit (COG2895; EC 2.7.7.4): TMO_RS31980 (WP_014744206.1, 317 aa)
  sulfate + ATP + H(+) = adenosine 5'-phosphosulfate + diphosphate
- CysC, Adenylylsulfate kinase (COG0529; EC 2.7.1.25): TMO_RS31985 (WP_228382287.1, 211 aa)
  adenosine 5'-phosphosulfate + ATP = 3'-phosphoadenylyl sulfate + ADP + H(+)
- CysH, Phosphoadenylyl sulfate (PAPS) reductase (COG0175; EC 1.8.4.8): TMO_RS03485 (WP_014744205.1, 267 aa), TMO_RS11750 (WP_014745851.1, 236 aa)
  [thioredoxin]-disulfide + sulfite + adenosine 3',5'-bisphosphate + 2 H(+) = [thioredoxin]-dithiol + 3'-phosphoadenylyl sulfate
- CysI, Sulfite reductase beta subunit (hemoprotein) (COG0155; EC 1.8.1.2): TMO_RS27690 (WP_014748376.1, 671 aa)
  hydrogen sulfide + 3 NADP(+) + 3 H2O = sulfite + 3 NADPH + 4 H(+)
- CysE, Serine acetyltransferase (COG1045; EC 2.3.1.30): TMO_RS27140 (WP_267021750.1, 252 aa)
  L-serine + acetyl-CoA = O-acetyl-L-serine + CoA
- CysK, Cysteine synthase (COG0031; EC 2.5.1.47): TMO_RS11825 (WP_014745866.1, 327 aa), TMO_RS12610 (WP_014746018.1, 334 aa), TMO_RS17905 (WP_014747070.1, 324 aa), TMO_RS27035 (WP_014748247.1, 340 aa)
  O-acetyl-L-serine + hydrogen sulfide = L-cysteine + acetate
Not found in this genome: MET3 (COG2046), CysJ (COG0369)
